Glycerolipid metabolism - Enterococcus rotai
KEGG pathway erx00561
Organism: Enterococcus rotai (Prokaryotes > Bacteria > Bacilli > Enterococcus)
Projected from a reference pathway through KEGG orthologs, so not all of it need apply to this organism.
Only part of this genome's gene assignments is listed here.
Class: Metabolism > Lipid metabolism

Reactions:
  Glycerol => sn-Glycerol 3-phosphate. ATP + Glycerol <=> ADP + sn-Glycerol 3-phosphate (R00847, EC 2.7.1.30). Catalysed by glycerol kinase: glpK (ATZ35_01075), glpK (ATZ35_09030).
  1,2-Diacyl-sn-glycerol => 1,2-Diacyl-3-alpha-D-glucosyl-sn-glycerol. UDP-glucose + 1,2-Diacyl-sn-glycerol <=> UDP + 1,2-Diacyl-3-alpha-D-glucosyl-sn-glycerol (R10850, EC 2.4.1.337). Catalysed by 1,2-diacylglycerol 3-alpha-glucosyltransferase: ATZ35_01390.
  1,2-Diacyl-3-alpha-D-glucosyl-sn-glycerol => alpha-Kojibiosyldiacylglycerol. UDP-glucose + 1,2-Diacyl-3-alpha-D-glucosyl-sn-glycerol <=> UDP + alpha-Kojibiosyldiacylglycerol (R05164, EC 2.4.1.208). Catalysed by 1,2-diacylglycerol-3-alpha-glucose alpha-1,2-glucosyltransferase: ATZ35_01395.
  Glycerone => Glycerone phosphate. Phosphoenolpyruvate + Glycerone <=> Pyruvate + Glycerone phosphate (R01012, EC 2.7.1.121). Catalysed by phosphoenolpyruvate---glycerone phosphotransferase subunit DhaL: ATZ35_04890.
